galactose degradation I (Leloir pathway)

Organism: Streptococcus pneumoniae TIGR4
Source: SPNE170187Cyc 17.0 (computationally predicted pathway/genome database)

Identifier: PWY-6317
Synonyms: Leloir pathway
Pathway class: Galactose Degradation
Evidence: computational

Reaction steps:
1. β-D-galactose => α-D-galactose (EC 5.1.3.3; ALDOSE1EPIM-RXN)
   enzyme: aldose 1-epimerase, encoded by SP_0066; located in cytoplasm
2. α-D-galactose + ATP => H+ + α-D-galactose 1-phosphate + ADP (EC 2.7.1.6; GALACTOKIN-RXN)
   enzyme: galactokinase, encoded by SP_1853; located in cytoplasm
3. UDP-D-glucose + α-D-galactose 1-phosphate => UDP-α-D-galactose + α-D-glucose 1-phosphate (EC 2.7.7.12; GALACTURIDYLYLTRANS-RXN)
   enzyme: galactose-1-phosphate uridylyltransferase, encoded by SP_1852, SP_1829; located in cytoplasm
4. α-D-glucose 1-phosphate => β-D-glucose 1-phosphate (RXN-10639; spontaneous)
5. β-D-glucose 1-phosphate => β-D-glucose 6-phosphate (EC 5.4.2.6; BETA-PHOSPHOGLUCOMUTASE-RXN)
   no enzyme is linked to this step in the database
   follows step 3
6. UDP-α-D-galactose => UDP-D-glucose (EC 5.1.3.2; UDPGLUCEPIM-RXN)
   enzyme: UDP-glucose 4-epimerase, encoded by SP_1828, SP_1607; located in cytoplasm
   follows step 3

Genes (6): SP_0066, SP_1853, SP_1852, SP_1829, SP_1828, SP_1607
